Inositol phosphate metabolism - Planococcus kocurii
KEGG pathway pku00562
Organism: Planococcus kocurii (Prokaryotes > Bacteria > Bacilli > Planococcus)
Derived from the reference map by orthology, which does not show that the pathway is active here.
Class: Metabolism > Carbohydrate metabolism

Reactions:
* 1D-myo-Inositol 3-phosphate => myo-Inositol. 1D-myo-Inositol 3-phosphate + H2O <=> myo-Inositol + Orthophosphate (R01187, EC 3.1.3.25). Catalysed by myo-inositol-1(or 4)-monophosphatase: AUO94_05610.
* Inositol 1-phosphate => myo-Inositol. Inositol 1-phosphate + H2O <=> myo-Inositol + Orthophosphate (R01185, EC 3.1.3.25). Catalysed by myo-inositol-1(or 4)-monophosphatase: AUO94_05610.
* Glycerone phosphate => D-Glyceraldehyde 3-phosphate. D-Glyceraldehyde 3-phosphate <=> Glycerone phosphate (R01015, EC 5.3.1.1). Catalysed by triosephosphate isomerase (TIM): tpiA (AUO94_11590).
* myo-Inositol 4-phosphate => myo-Inositol. myo-Inositol 4-phosphate + H2O <=> myo-Inositol + Orthophosphate (R01186, EC 3.1.3.25). Catalysed by myo-inositol-1(or 4)-monophosphatase: AUO94_05610.
* scyllo-Inositol <=> 2,4,6/3,5-Pentahydroxycyclohexanone. scyllo-Inositol + NADP+ <=> 2,4,6/3,5-Pentahydroxycyclohexanone + NADPH + H+ (R09954, EC 1.1.1.-). Catalysed by scyllo-inositol 2-dehydrogenase (NADP+): AUO94_01865.
